Organism: Phytopseudomonas argentinensis. Proteins placed by automatic annotation (unreviewed entries).

Sub-pathway: malonyl-CoA from acetyl-CoA
Step 1 of 1: biotin carboxylase (EC 6.3.4.14). Genes: SAMN05216602_3326 (A0A1I3M9B3), SAMN05216602_4314 (A0A1I3PIE4)
  N(6)-biotinyl-L-lysyl-[protein] + hydrogencarbonate + ATP = N(6)-carboxybiotinyl-L-lysyl-[protein] + ADP + phosphate + H(+) [RHEA:13501]
Step 1 of 1: acetyl-CoA carboxytransferase (EC 2.1.3.15). Genes: accD (SAMN05216602_0508, A0A1I3H096), accA (SAMN05216602_0899, A0A1I3HHK8)
  N(6)-carboxybiotinyl-L-lysyl-[protein] + acetyl-CoA = N(6)-biotinyl-L-lysyl-[protein] + malonyl-CoA [RHEA:54728]

Pathway: malonyl-CoA biosynthesis (lipid metabolism) in Phytopseudomonas argentinensis.
